Nucleotide Metabolism in Listeria fleischmannii subsp coloradonensis TTU M1 001
Subsystem of EMBL GEMs Listeria fleischmannii subsp coloradonensis TTU M1 001, a genome-scale metabolic model of Listeria fleischmannii subsp coloradonensis TTU M1 001. It holds 4 reactions and 4 genes.
The model file names no subsystems; reactions are grouped by the subsystem or pathway that their identifiers have in BiGG, VMH, KEGG or MetaCyc, so a group may be only a fragment of its pathway.

1. Adenylate kinase (Inorganic triphosphate) (ADK2), EC 2.7.4.3
   AMP + Inorganic triphosphate <=> ADP + Diphosphate  (cytosol)
   Genes: WP_007474787.1

2. CMP deaminase (CMPDAi), EC 3.5.4.12
   CMP + H+ + H2O => Ammonium + UMP  (cytosol)
   Genes: WP_007544352.1

3. CTP synthase  NH3 (CTPS1), EC 6.3.4.2
   ATP + Ammonium + UTP => ADP + CTP + 2 H+ + Phosphate  (cytosol)
   Genes: WP_007543101.1

4. 5-Methylcytosine aminohydrolase (MCSNAH), EC 3.5.4.1
   H+ + H2O + 5-Methylcytosine <=> Ammonium + Thymine  (cytosol)
   Genes: WP_007546145.1